Energy Metabolism in Marinospirillum minutulum DSM 6287
Subsystem of EMBL GEMs Marinospirillum minutulum DSM 6287, a genome-scale metabolic model of Marinospirillum minutulum DSM 6287. It holds 4 reactions and 2 genes.
The model file names no subsystems; reactions are grouped by the subsystem or pathway that their identifiers have in BiGG, VMH, KEGG or MetaCyc, so a group may be only a fragment of its pathway.

reaction | equation | compartment | EC | gene rule | PMID
FERIRDe: Quinon:iron(III) oxidoreductase | 2 Fe3+ [extracellular space] + Ubiquinol [cytosol] -> 2 Fe2+ [extracellular space] + 2 H+ [extracellular space] + Ubiquinone [cytosol] | several | - | - | -
CYOO2pp: Cytochrome-c oxidase (2 protons translocated) periplasm | 4 H+ [cytosol] + 0.5 O2 [cytosol] + 2 Ferrocytochrome C [cytosol] -> H2O [cytosol] + 2 H+ [periplasm] + 2 Ferricytochrome c [cytosol] | several | 1.9.3.1 | - | -
CYTBCYTC: Cytochrome b Cytochrome c electron transfer | Ferrocytochrome c C42H53FeN8O6S2 + Ferricytochrome c <-> Ferricytochrome b + Ferrocytochrome C | cytosol | - | WP_027849131.1 | -
CYTBMQOR2pp: Cytochrome b Menaquinone oxidoreductase | Menaquinol 8 [cytosol] + 2 Ferricytochrome b [cytosol] -> Menaquinone 8 [cytosol] + 2 H+ [periplasm] + 2 Ferrocytochrome c C42H53FeN8O6S2 [cytosol] | several | - | WP_027848392.1 | -

Genes: WP_027849131.1, WP_027848392.1